Organism: Populus trichocarpa

Inferred computationally, by protein orthology, from the curated rice pathway; names of forms and residue numbers follow that pathway's proteins.

Steps:

Step 1: thiosulfate+hydrogen cyanide->sulfite+thiocyanate
Inputs: HCN + thiosulfate
Outputs: H2SO3 + thiocyanate
Compartment: cytosol
Enzyme or catalyst: Homologues of thiosulfate sulfurtransferase, thiosulfate-cyanide sulfurtransferase activity (EC 2.8.1.1)
Where:
  HCN = hydrogen cyanide
  H2SO3 = sulfurous acid
  Homologues of thiosulfate sulfurtransferase = any of Potri.005G095300.v4.1, LOC7456324

Participating genes (2): LOC7456324, Potri.005G095300.v4.1

Name of the pathway: Thiosulfate disproportionation III (rhodanese)
Plant Reactome R-PTI-1119581; GO: sulfur compound metabolic process (GO:0006790)

Parent pathway: Inorganic nutrients metabolism